Gibberellin biosynthesis III (early C-13 hydroxylation)

Organism: Quercus suber
Source: Plant Reactome R-QSU-1119294; GO: gibberellin biosynthetic process (GO:0009686)

Inferred computationally, by protein orthology, from the curated rice pathway; names of forms and residue numbers follow that pathway's proteins.

Parent pathway: Hormone signaling, transport, and metabolism

Steps in order:

1. GA53+O2+alpha-ketoglutarate->GA44+CO2+succinate
Reaction: GA53 + O2 + 2OG -> GA44 + CO2 + SUCCA
Location: cytosol
Catalyst: gibberellin 20-oxidase, gibberellin 2-beta-dioxygenase activity (EC 1.14.11.13)
Where:
  GA53 = gibberellin A53
  2OG = 2-oxoglutarate(2-)
  GA44 = gibberellin A44
  SUCCA = succinate(2-)
  gibberellin 20-oxidase = any of Homologues of gibberellin 2-beta-dioxygenase 7 (LOC_OS07G01340.1), gene-CFP56_39525
  Homologues of gibberellin 2-beta-dioxygenase 7 (LOC_OS07G01340.1) = any of gene-CFP56_25162, gene-CFP56_27670
Leads to: step 2

2. GA44+alpha-ketoglutarate+O2->GA19+succinate+CO2
Reaction: GA44 + O2 + 2OG -> GA19 + CO2 + SUCCA
Location: cytosol
Catalyst: gibberellin 20-oxidase, gibberellin 2-beta-dioxygenase activity (EC 1.14.11.13)
Where:
  GA19 = gibberellin A19
Leads to: step 4, step 3

3. GA19+O2+alpha-ketoglutarate->GA20+CO2+succinate
Reaction: GA19 + O2 + 2OG -> GA20 + CO2 + SUCCA
Location: cytosol
Where:
  GA20 = gibberellin A20

4. GA19+O2+alpha-ketoglutarate->GA17+succinate+CO2
Reaction: GA19 + O2 + 2OG -> GA17 + CO2 + SUCCA
Location: cytosol
Catalyst: gibberellin 20-oxidase, gibberellin 2-beta-dioxygenase activity (EC 1.14.11.13)
Where:
  GA17 = gibberellin A17

Genes (3): gene-CFP56_25162, gene-CFP56_27670, gene-CFP56_39525